Organism: Elsinoe australis. Proteins placed by automatic annotation (unreviewed entries).

Sub-pathway: L-histidine from 5-phospho-alpha-D-ribose 1-diphosphate
Step 1 of 9: ATP phosphoribosyltransferase (EC 2.4.2.17). Genes: B9Z65_7227 (A0A2P7Z687)
  1-(5-phospho-beta-D-ribosyl)-ATP + diphosphate = 5-phospho-alpha-D-ribose 1-diphosphate + ATP [RHEA:18473]
Step 3 of 9: phosphoribosyl-AMP cyclohydrolase (EC 3.5.4.19); phosphoribosyl-ATP diphosphatase (EC 3.6.1.31); histidinol dehydrogenase (EC 1.1.1.23). Genes: B9Z65_7647 (A0A2P8A048)
  1-(5-phospho-beta-D-ribosyl)-5'-AMP + H2O = 1-(5-phospho-beta-D-ribosyl)-5-[(5-phospho-beta-D-ribosylamino)methylideneamino]imidazole-4-carboxamide [RHEA:20049]
  1-(5-phospho-beta-D-ribosyl)-ATP + H2O = 1-(5-phospho-beta-D-ribosyl)-5'-AMP + diphosphate + H(+) [RHEA:22828]
  L-histidinol + 2 NAD(+) + H2O = L-histidine + 2 NADH + 3 H(+) [RHEA:20641]
Step 4 of 9: 1-(5-phosphoribosyl)-5-[(5-phosphoribosylamino)methylideneamino]imidazole-4-carboxamide isomerase (EC 5.3.1.16). Genes: B9Z65_6110 (A0A2P8A7N8)
  1-(5-phospho-beta-D-ribosyl)-5-[(5-phospho-beta-D-ribosylamino)methylideneamino]imidazole-4-carboxamide = 5-[(5-phospho-1-deoxy-D-ribulos-1-ylimino)methylamino]-1-(5-phospho-beta-D-ribosyl)imidazole-4-carboxamide [RHEA:15469]
Step 5 of 9: imidazole glycerol-phosphate synthase (EC 4.3.2.10); glutaminase (EC 3.5.1.2). Genes: B9Z65_5210 (A0A2P7ZDF2)
  5-[(5-phospho-1-deoxy-D-ribulos-1-ylimino)methylamino]-1-(5-phospho-beta-D-ribosyl)imidazole-4-carboxamide + L-glutamine = D-erythro-1-(imidazol-4-yl)glycerol 3-phosphate + 5-amino-1-(5-phospho-beta-D-ribosyl)imidazole-4-carboxamide + L-glutamate + H(+) [RHEA:24793]
  L-glutamine + H2O = L-glutamate + NH4(+) [RHEA:15889]
Step 6 of 9: imidazoleglycerol-phosphate dehydratase (EC 4.2.1.19). Genes: B9Z65_6120 (A0A2P8A7Q5)
  D-erythro-1-(imidazol-4-yl)glycerol 3-phosphate = 3-(imidazol-4-yl)-2-oxopropyl phosphate + H2O [RHEA:11040]
Step 8 of 9: histidinol-phosphatase (EC 3.1.3.15). Genes: B9Z65_8487 (A0A2P7YDW8)
  L-histidinol phosphate + H2O = L-histidinol + phosphate [RHEA:14465]
Step 9 of 9: histidinol dehydrogenase (EC 1.1.1.23). Genes: B9Z65_1958 (A0A2P7YLG6)
  L-histidinol + 2 NAD(+) + H2O = L-histidine + 2 NADH + 3 H(+) [RHEA:20641]

Pathway: L-histidine biosynthesis (amino-acid biosynthesis) in Elsinoe australis.
